Xylan degradation in Geobacillus subterraneus

Class: Glycan degradation. Proteins placed by automatic annotation (unreviewed entries).

Other members. Genes: GsuE55_11570 (A0A679FU88)
